# Protein degradation > 26S proteasome > 20S core protease > alpha-type subunits > alpha type-2 component

Organism: Chondrus crispus
Source: MapMan bin assignment (Mercator4 X4, Ensembl Plants 39)

Genes assigned to this bin (1):
- CHC_T00005235001 (hypothetical protein)

Identifier: 19.2.1.1.2
Parent bin: Protein degradation > 26S proteasome > 20S core protease > alpha-type subunits
